L-isoleucine biosynthesis in Sutterella parvirubra YIT 11816

Class: Amino-acid biosynthesis. Proteins placed by automatic annotation (unreviewed entries).

Sub-pathway: L-isoleucine from 2-oxobutanoate
Step 3 of 4: dihydroxy-acid dehydratase (EC 4.2.1.9). Genes: ilvD (HMPREF9440_01551, H3KFN2)
  (2R)-2,3-dihydroxy-3-methylbutanoate = 3-methyl-2-oxobutanoate + H2O [RHEA:24809]
  (2R,3R)-2,3-dihydroxy-3-methylpentanoate = (S)-3-methyl-2-oxopentanoate + H2O [RHEA:27694]
